A KEGG organism pathway
Organism: Photobacterium sp. CCB-ST2H9 (Prokaryotes > Bacteria > other Gammaproteobacteria > Photobacterium)
Derived from the reference map by orthology, which does not show that the pathway is active here.
Only part of this genome's gene assignments is listed here.

Interactions and regulation (reference wiring, genes placed by orthology):
  The complex of fliM + L4174_007325 [fliG] acts indirectly on pomA/motA.
  Maltose activates malE.
  D-Ribose activates rbsB.

Genes:
  L4174_007325: flagellar motor switch protein FliG [K02410]
  fliM (L4174_004410): flagellar motor switch protein FliM [K02416]
  pomA (L4174_003925): chemotaxis protein MotA [K02556]
  motA (L4174_007220): chemotaxis protein MotA [K02556]
  L4174_002315: methyl-accepting chemotaxis protein [K03406]
  L4174_004470: protein phosphatase CheZ [K03414]
  L4174_004255: chemotaxis protein CheV [K03415]
  malE (L4174_018220): maltose/maltodextrin transport system substrate-binding protein [K10108]
  rbsB (L4174_022190): ribose transport system substrate-binding protein [K10439]

Name of this pathway: Bacterial chemotaxis - Photobacterium sp. CCB-ST2H9
KEGG pathway phot02030
Class: Cellular Processes > Cell motility
